Starch and sucrose metabolism in Acinetobacter variabilis
Subsystem of 70346.7 (emmamglass/ProbioticsAndWomensHealth), a genome-scale metabolic model of Acinetobacter variabilis. It holds 9 reactions and 8 genes.
The model file names no subsystems; reactions are grouped by the subsystem or pathway that their identifiers have in BiGG, VMH, KEGG or MetaCyc, so a group may be only a fragment of its pathway.
The model names genes by KEGG entries, such as bme:BMEI1779. These are probably homologs, not this organism's own genes.

- FRUCTOSE + ATP <=> ADP + H+ + 6-O-phosphonato-beta-D-fructofuranose in the cytosol. Hexokinase (EC 2.7.1.1, 2.7.1.4), encoded by bme:BMEI1779.
- D-Glucoside + H2O <=> D-Glucose + ROH in the cytosol. D-Glucoside glucohydrolase (EC 3.2.1.21), encoded by lxy:O159_27230.
- CELB + H2O <=> 2 beta-D-Glucose in the cytosol. Cellobiose Glucohydrolase (EC 3.2.1.21), encoded by lxy:O159_27230.
- maltose-6-phosphate + H2O <=> 6-O-phosphonato-alpha-D-glucopyranose + ALPHA-D-GLUCOSE in the cytosol. Maltose-6'-phosphate 6-phosphoglucohydrolase (EC 3.2.1.122), encoded by elp:P12B_c3817.
- Trehalose 6-phosphate + H2O <=> ALPHA-D-GLUCOSE + 6-O-phosphonato-alpha-D-glucopyranose in the cytosol. Alpha,Alpha-Trehalose-6-Phosphate Phosphoglucohydrolase (EC 3.2.1.122), encoded by elp:P12B_c3817.
- UDP-glucose + 6-O-phosphonato-alpha-D-glucopyranose <=> UDP + Trehalose 6-phosphate in the cytosol. Udpglucose:D-Glucose-6-Phosphate 1-Alpha-D-Glucosyltransferase, Nucleus (EC 2.4.1.15), encoded by alw:FOB21_13970.
- H2O + Trehalose 6-phosphate <=> TRHL + Phosphate in the cytosol. R06228 (EC 3.1.3.12), encoded by alw:FOB21_13975.
- beta-D-Glucose 1-phosphate <=> beta-D-Glucose 6-phosphate in the cytosol. beta-D-Glucose 1-phosphate 1,6-phosphomutase (EC 5.4.2.6), encoded by aarg:Aargi30884_05980 or cbut:ATN24_19360.
- 6-Phosphosucrose + H2O => Sucrose + Phosphate in the cytosol. Sucrose-Phosphatase (EC 3.1.3.24), encoded by nhl:Nhal_2558.

Genes: bme:BMEI1779, lxy:O159_27230, elp:P12B_c3817, alw:FOB21_13975, aarg:Aargi30884_05980, cbut:ATN24_19360, nhl:Nhal_2558, alw:FOB21_13970